GnRH signaling pathway - Paralichthys olivaceus (Japanese flounder)
KEGG pathway pov04912
Organism: Paralichthys olivaceus (Japanese flounder) (Eukaryotes > Animals > Fishes > other Teleostei)
The steps and any description are KEGG's general ones. This genome's genes are matched to them by orthology.
Class: Organismal Systems > Endocrine system

Gonadotropin-releasing hormone (GnRH) secretion from the hypothalamus acts upon its receptor in the anterior pituitary to regulate the production and release of the gonadotropins, LH and FSH. The GnRHR is coupled to Gq/11 proteins to activate phospholipase C which transmits its signal to diacylglycerol (DAG) and inositol 1,4,5-trisphosphate (IP3). DAG activates the intracellular protein kinase C (PKC) pathway and IP3 stimulates release of intracellular calcium. In addition to the classical Gq/11, coupling of Gs is occasionally observed in a cell-specific fashion. Signaling downstream of protein kinase C (PKC) leads to transactivation of the epidermal growth factor (EGF) receptor and activation of mitogen-activated protein kinases (MAPKs), including extracellular-signal-regulated kinase (ERK), Jun N-terminal kinase (JNK) and p38 MAPK. Active MAPKs translocate to the nucleus, resulting in activation of transcription factors and rapid induction of early genes.

Interactions and regulation (reference wiring, genes placed by orthology):
- Key: -> activation, -| inhibition, => induced expression, =| repressed expression, --- binding, -+- dissociation, ..> indirect effect, -/- lost interaction, ... state change.
- gnrh2/gnrh3/gnrh1 -> gnrhr4 group (gnrhr4, 109624854 [GNRHR], 109631640 [GNRHR], 109643632 [GNRHR], 109647897 [GNRHR])
- gnrhr4 group -> gnas/109635337 [GNAS]; gna11b group (gna11b, 109625670 [GNAQ], 109626221 [GNAQ], 109626222 [GNAQ], 109638174 [GNAQ])
- gnas/109635337 [GNAS] -> adcy1a group (adcy1a, adcy2b, adcy2a, adcy3a, adcy5, adcy6a, adcy7, adcy9a, 109643317 [ADCY1], 109632332 [ADCY3], 109630770 [ADCY6], 109636103 [ADCY8], 109646927 [ADCY8], 109638721 [ADCY9])
- adcy1a group is linked to prkacba group (prkacba, prkacab, prkacaa, prkacbb) via 3',5'-Cyclic AMP
- prkacba group -> atf4a/atf4b (phosphorylation)
- gna11b group -> plcb2 group (plcb2, plcb1l, plcb4, plcb3)
- plcb2 group is linked to itpr1a group (itpr1a, itpr1b, itpr2, itpr3) via D-myo-Inositol 1,4,5-trisphosphate
- plcb2 group is linked to prkcaa group (prkcaa, prkcbb, prkcda, 109638270 [PRKCB]) via Diacylglycerol
- itpr1a group is linked to calm1a group (calm1a, calm3a, calm1b, calm2a, calml4a, calml6, calml4b) via Calcium cation
- calm1a group -> camk2b2 group (camk2b2, camk2g2, camk2d1, camk2d2, camk2b1, camk2a, 109643698 [CAMK2])
- prkcaa group ..> map3k2 group (map3k2, map3k22, map3k3, map3k4, 109629839 [MAP3K3]); mapk7; pla2g4ab/109641948 [PLA2G4]; pld2/pld1a; src; ptk2bb/109640090 [PTK2B]; mmp14b/mmp14a
- prkcaa group -> raf1a (phosphorylation)
- map3k2 group -> map2k6/109634317 [MAP2K6] (phosphorylation)
- map2k6/109634317 [MAP2K6] -> mapk14b group (mapk14b, mapk14a, mapk13, mapk11, mapk12a, 109630593 [P38], 109632715 [P38]) (phosphorylation)
- mmp14b/mmp14a --- mmp2
- mmp2 -> hbegfa
- hbegfa -> egfra/109645925 [EGFR]/109646791 [EGFR]
- egfra/109645925 [EGFR]/109646791 [EGFR] -> grb2b
- grb2b -> sos2/109646414 [SOS]
- sos2/109646414 [SOS] -> hrasa/kras/zgc:55558
- hrasa/kras/zgc:55558 -> raf1a
- raf1a -> map2k1/map2k2a (phosphorylation)
- map2k1/map2k2a -> mapk3/mapk1 (phosphorylation)
- mapk3/mapk1 -> elk1; egr1 (phosphorylation)
- src ..> cdc42 group (cdc42, cdc42l, 109641595 [CDC42], 109642445 [CDC42])
- src -> egfra/109645925 [EGFR]/109646791 [EGFR] (phosphorylation)
- src -> hrasa/kras/zgc:55558 (indirect effect)
- map2k4b/map2k4a/map2k7 -> mapk10 group (mapk10, mapk9, mapk8b, mapk8a) (phosphorylation)
- mapk10 group -> jun (phosphorylation)

Genes:
- itpr2 (109624047): inositol 1,4,5-trisphosphate receptor type 2 [K04959]
- gnrhr4 (109624064): gonadotropin-releasing hormone II receptor-like [K04280]
- map2k1 (109624327): dual specificity mitogen-activated protein kinase kinase 1 [K04368; EC 2.7.12.2]
- kras (109624348): GTPase KRas isoform X1 [K07827]
- 109624854: putative gonadotropin-releasing hormone II receptor [K04280]
- adcy7 (109625125): adenylate cyclase type 7 isoform X1 [K08047; EC 4.6.1.1]
- mmp2 (109625153): 72 kDa type IV collagenase [K01398; EC 3.4.24.24]
- 109625670: guanine nucleotide-binding protein G(q) subunit alpha isoform X1 [K04634, K04635]
- hbegfa (109625710): proheparin-binding EGF-like growth factor [K08523]
- map2k2a (109625750): dual specificity mitogen-activated protein kinase kinase 2 isoform X1 [K04369; EC 2.7.12.2]
- jun (109625845): transcription factor AP-1-like [K04448]
- prkacba (109625861): cAMP-dependent protein kinase catalytic subunit beta isoform X1 [K04345; EC 2.7.11.11]
- 109626221: guanine nucleotide-binding protein G(q) subunit alpha-like [K04634]
- 109626222: guanine nucleotide-binding protein subunit alpha-14-like [K04634]
- mapk10 (109626434): mitogen-activated protein kinase 10 [K04440; EC 2.7.11.24]
- camk2b2 (109626490): calcium/calmodulin-dependent protein kinase type II subunit beta isoform X1 [K04515; EC 2.7.11.17]
- mapk9 (109626552): mitogen-activated protein kinase 9-like [K04440; EC 2.7.11.24]
- map2k4b (109626687): dual specificity mitogen-activated protein kinase kinase 4-like [K04430; EC 2.7.12.2]
- mapk8b (109626878): mitogen-activated protein kinase 8 isoform X1 [K04440; EC 2.7.11.24]
- adcy9a (109627430): adenylate cyclase 9 [K08049; EC 4.6.1.1]
- map2k7 (109627519): dual specificity mitogen-activated protein kinase kinase 7 isoform X1 [K04431; EC 2.7.12.2]
- prkcaa (109627602): protein kinase C alpha type isoform X1 [K02677; EC 2.7.11.13]
- prkacab (109627640): cAMP-dependent protein kinase catalytic subunit alpha [K04345; EC 2.7.11.11]
- plcb2 (109627890): 1-phosphatidylinositol 4,5-bisphosphate phosphodiesterase beta-2-like [K05858; EC 3.1.4.11]
- cga (109627943): glycoprotein hormones alpha chain [K08522]
- calm1a (109628113): calmodulin [K02183]
- pld2 (109628714): phospholipase D2-like [K01115; EC 3.1.4.4]
- itpr1a (109628963): inositol 1,4,5-triphosphate receptor type 1 [K04958]
- itpr1b (109628992): inositol 1,4,5-triphosphate receptor type 1 [K04958]
- gnrh2 (109629059): progonadoliberin-2 [K05252]
- cdc42 (109629172): cell division control protein 42 homolog isoform X1 [K04393]
- mapk14b (109629252): mitogen-activated protein kinase 14A [K04441; EC 2.7.11.24]
- prkcda (109629305): protein kinase C delta type [K06068; EC 2.7.11.13]
- map3k22 (109629552): mitogen-activated protein kinase kinase kinase 3-like [K04421; EC 2.7.11.25]
- 109629839: mitogen-activated protein kinase kinase kinase 3-like isoform X1 [K04421; EC 2.7.11.25]
- calm3a (109630080): calmodulin [K02183]
- cacna1s (109630550): voltage-dependent L-type calcium channel subunit alpha-1S [K04857]
- 109630593: mitogen-activated protein kinase 14B-like [K04441; EC 2.7.11.24]
- cacna1db (109630732): voltage-dependent calcium channel L type alpha-1D [K04851]
- 109630770: adenylate cyclase 6 [K08046; EC 4.6.1.1]
- mapk14a (109630822): mitogen-activated protein kinase 14A-like isoform X1 [K04441; EC 2.7.11.24]
- gnas (109630898): guanine nucleotide-binding protein G(s) subunit alpha [K04632]
- mapk13 (109630994): mitogen-activated protein kinase 13-like [K04441; EC 2.7.11.24]
- adcy2b (109631507): adenylate cyclase type 2 isoform X1 [K08042; EC 4.6.1.1]
- gnrh3 (109631559): gonadotropin-releasing hormone [K05252]
- 109631640: gonadotropin-releasing hormone II receptor-like [K04280]
- adcy3a (109632037): adenylate cyclase type 3 [K08043; EC 4.6.1.1]
- adcy2a (109632042): adenylate cyclase 2 [K08042; EC 4.6.1.1]
- 109632332: adenylate cyclase 3 [K08043; EC 4.6.1.1]
- plcb1l (109632377): 1-phosphatidylinositol 4,5-bisphosphate phosphodiesterase beta-1 [K05858; EC 3.1.4.11]
- plcb4 (109632378): 1-phosphatidylinositol 4,5-bisphosphate phosphodiesterase beta-4 isoform X1 [K05858; EC 3.1.4.11]
- calm1b (109632493): calmodulin [K02183]
- mapk11 (109632714): mitogen-activated protein kinase 14-like [K04441; EC 2.7.11.24]
- 109632715: mitogen-activated protein kinase 12-like [K04441; EC 2.7.11.24]
- calm2a (109632728): calmodulin [K02183]
- cacna1c (109632862): voltage-dependent calcium channel L type alpha-1C [K04850]
- mapk8a (109633007): mitogen-activated protein kinase 8-like isoform X1 [K04440; EC 2.7.11.24]
- camk2g2 (109633197): calcium/calmodulin-dependent protein kinase type II subunit gamma isoform X1 [K04515; EC 2.7.11.17]
- map2k4a (109633989): dual specificity mitogen-activated protein kinase kinase 4-like [K04430; EC 2.7.12.2]
- map3k3 (109633995): mitogen-activated protein kinase kinase kinase 3 [K04421; EC 2.7.11.25]
- prkacaa (109634223): cAMP-dependent protein kinase catalytic subunit alpha isoform X1 [K04345; EC 2.7.11.11]
- 109634317: dual specificity mitogen-activated protein kinase kinase 6 [K04433; EC 2.7.12.2]
- map3k4 (109634498): mitogen-activated protein kinase kinase kinase 4 isoform X1 [K04428; EC 2.7.11.25]
- plcb3 (109634719): 1-phosphatidylinositol 4,5-bisphosphate phosphodiesterase beta-3-like [K05858; EC 3.1.4.11]
- adcy6a (109635053): adenylate cyclase 6 [K08046; EC 4.6.1.1]
- raf1a (109635227): RAF proto-oncogene serine/threonine-protein kinase isoform X1 [K04366; EC 2.7.11.1]
- 109635337: guanine nucleotide-binding protein G(s) subunit alpha-like [K04632]
- src (109635513): proto-oncogene tyrosine-protein kinase Src [K05704; EC 2.7.10.2]
- ptk2bb (109636011): protein-tyrosine kinase 2-beta-like [K05871; EC 2.7.10.2]
- 109636103: adenylate cyclase 8 [K08048; EC 4.6.1.1]
- sos2 (109636299): son of sevenless homolog 2 [K03099]
- gna11b (109636384): guanine nucleotide-binding protein subunit alpha-11-like isoform X1 [K04634]
- pla2g4ab (109636707): cytosolic phospholipase A2 [K16342; EC 3.1.1.4]
- fshb (109637185): follitropin subunit beta [K05250]
- calml4a (109637278): calmodulin-like protein 4 [K02183]
- adcy1a (109637504): adenylate cyclase type 1 isoform X1 [K08041; EC 4.6.1.1]
- camk2d1 (109637646): calcium/calmodulin-dependent protein kinase type II delta 1 chain isoform X1 [K04515; EC 2.7.11.17]
- camk2d2 (109637852): calcium/calmodulin-dependent protein kinase type II subunit delta-like isoform X1 [K04515; EC 2.7.11.17]
- adcy5 (109637957): adenylate cyclase 5 [K08045; EC 4.6.1.1]
- 109638174: guanine nucleotide-binding protein G(q) subunit alpha [K04634]
- 109638270: protein kinase C beta type isoform X1 [K19662; EC 2.7.11.13]
- calml6 (109638542): calmodulin-like protein 6 [K02183]
- cacna1da (109638586): voltage-dependent calcium channel L type alpha-1D [K04851]
- 109638721: adenylate cyclase 9 [K08049; EC 4.6.1.1]
- hrasa (109638968): GTPase HRas [K02833]
- mapk12a (109638988): mitogen-activated protein kinase 12-like [K04441; EC 2.7.11.24]
- atf4a (109639271): cyclic AMP-dependent transcription factor ATF-4-like [K04374]
- prkcbb (109639494): protein kinase C beta type-like [K19662; EC 2.7.11.13]
- mapk3 (109639504): mitogen-activated protein kinase 1-like [K04371; EC 2.7.11.24]
- 109640090: protein-tyrosine kinase 2-beta-like isoform X1 [K05871; EC 2.7.10.2]
- map3k2 (109640231): mitogen-activated protein kinase kinase kinase 2 [K04420; EC 2.7.11.25]
- mmp14b (109640512): matrix metalloproteinase-14-like [K07763; EC 3.4.24.80]
- mapk1 (109640677): mitogen-activated protein kinase 1 [K04371; EC 2.7.11.24]
- egr1 (109640856): early growth response protein 1 [K09203]
- mmp14a (109641241): matrix metalloproteinase-14-like [K07763; EC 3.4.24.80]
- camk2b1 (109641257): calcium/calmodulin-dependent protein kinase type II subunit beta-like [K04515; EC 2.7.11.17]
- grb2b (109641399): growth factor receptor-bound protein 2 [K04364]
- zgc:55558 (109641467): GTPase HRas-like [K07827]
- mapk7 (109641502): mitogen-activated protein kinase 7 [K04464; EC 2.7.11.24]
- 109641595: cell division control protein 42 homolog [K04393]
- 109641948: cytosolic phospholipase A2 [K16342; EC 3.1.1.4]
- lhb (109641987): lutropin subunit beta [K08521]
- prkacbb (109642250): cAMP-dependent protein kinase catalytic subunit beta isoform X1 [K04345; EC 2.7.11.11]
- gnrh1 (109642372): progonadoliberin-1 [K05252]
- 109642445: cell division control protein 42 homolog isoform X1 [K04393]
- itpr3 (109642872): inositol 1,4,5-triphosphate receptor type 3 [K04960]
- cacna1fa (109642986): voltage-dependent calcium channel L type alpha-1F [K04853]
- 109643317: adenylate cyclase 1 [K08041; EC 4.6.1.1]
- camk2a (109643417): calcium/calmodulin-dependent protein kinase type II subunit alpha-like [K04515; EC 2.7.11.17]
- cdc42l (109643474): cell division control protein 42 homolog [K04393]
- atf4b (109643580): cyclic AMP-dependent transcription factor ATF-4-like [K04374]
- 109643632: gonadotropin-releasing hormone II receptor-like isoform X1 [K04280]
- 109643698: calcium/calmodulin-dependent protein kinase type II subunit gamma-like [K04515; EC 2.7.11.17]
- 109643812: voltage-dependent calcium channel L type alpha-1F [K04853]
- jun (109643961): transcription factor AP-1 [K04448]
- pld1a (109644758): phospholipase D1-like [K01115; EC 3.1.4.4]
- 109645925: melanoma receptor tyrosine-protein kinase-like [K04361; EC 2.7.10.1]
- elk1 (109646087): ETS domain-containing protein Elk-3-like [K04375]
- egfra (109646379): epidermal growth factor receptor [K04361; EC 2.7.10.1]
- 109646414: son of sevenless [K03099]
- 109646791: melanoma receptor tyrosine-protein kinase-like [K04361; EC 2.7.10.1]
- 109646927: adenylate cyclase 8 [K08048; EC 4.6.1.1]
- map2k6 (109647356): dual specificity mitogen-activated protein kinase kinase 6-like [K04433; EC 2.7.12.2]
- 109647897: gonadotropin-releasing hormone II receptor-like [K04280]
- calml4b (109648074): calmodulin-like protein 4 [K02183]

Compounds on the reference map, across all species:
Calcium cation; Diacylglycerol; Arachidonate; Phosphatidate; 3',5'-Cyclic AMP; D-myo-Inositol 1,4,5-trisphosphate

Related pathways:
- MAPK signaling pathway; Calcium signaling pathway; Cytokine-cytokine receptor interaction; Neuroactive ligand-receptor interaction
